Organism: Kineococcus radiotolerans SRS30216 ATCC BAA-149, genome GCF_000017305.1 (Actinomycetota); 20 of 21 orthologous groups of one pathway present.

- RpsA, Ribosomal protein S1 (COG0539): KRAD_RS19310 (WP_012087342.1, 505 aa)
- RpsB, Ribosomal protein S2 (COG0052): KRAD_RS03980 (WP_011981958.1, 311 aa)
- RpsC, Ribosomal protein S3 (COG0092): KRAD_RS07640 (WP_012084975.1, 282 aa)
- RpsD, Ribosomal protein S4 or related protein (COG0522): KRAD_RS05550 (WP_012084550.1, 202 aa)
- RpsE, Ribosomal protein S5 (COG0098): KRAD_RS07585 (WP_012084963.1, 218 aa)
- RpsF, Ribosomal protein S6 (COG0360): KRAD_RS12125 (WP_012085898.1, 98 aa)
- RpsG, Ribosomal protein S7 (COG0049): KRAD_RS07690 (WP_012084986.1, 156 aa)
- RpsH, Ribosomal protein S8 (COG0096): KRAD_RS07600 (WP_012084966.1, 132 aa)
- RpsI, Ribosomal protein S9 (COG0103): KRAD_RS07505 (WP_183391491.1, 130 aa)
- RpsJ, Ribosomal protein S10 (COG0051): KRAD_RS07675 (WP_012084982.1, 102 aa)
- RpsK, Ribosomal protein S11 (COG0100): KRAD_RS07540 (WP_012084952.1, 135 aa)
- RpsL, Ribosomal protein S12 (COG0048): KRAD_RS07695 (WP_012084987.1, 124 aa)
- RpsM, Ribosomal protein S13 (COG0099): KRAD_RS07545 (WP_012084953.1, 126 aa)
- RpsN, Ribosomal protein S14 (COG0199): KRAD_RS07605 (WP_012084968.1, 61 aa), KRAD_RS09745 (WP_012085402.1, 101 aa)
- RpsO, Ribosomal protein S15P/S13E (COG0184): KRAD_RS03735 (WP_041291885.1, 89 aa)
- RpsP, Ribosomal protein S16 (COG0228): KRAD_RS04065 (WP_011981975.1, 131 aa)
- RpsQ, Ribosomal protein S17 (COG0186): KRAD_RS07625 (WP_012084972.1, 94 aa)
- RpsR, Ribosomal protein S18 (COG0238): KRAD_RS12135 (WP_012085900.1, 78 aa)
- RpsS, Ribosomal protein S19 (COG0185): KRAD_RS07650 (WP_012084977.1, 93 aa)
- RpsT, Ribosomal protein S20 (COG0268): KRAD_RS16865 (WP_012086855.1, 86 aa)
Not found in this genome: RpsU (COG0828)

Pathway or system: Ribosome 30S subunit.
